Organism: Aegilops tauschii
Source: MapMan bin assignment (PLAZA 5.0)

Genes assigned to this bin (1):
- AET2Gv21137700

MapMan bin: RNA biosynthesis > RNA polymerase II-dependent transcription > transcription co-activation > SAGA complex > DUB histone deubiquitinating module > component UBP22
Identifier: 15.3.4.3.2.2
Parent bin: RNA biosynthesis > RNA polymerase II-dependent transcription > transcription co-activation > SAGA complex > DUB histone deubiquitinating module
